One subsystem of Gut microbiome atlas model msp_1989, a genome-scale metabolic model of unclassified Bacteroidales (metagenomic species pangenome msp_1989): 11 reactions.
The model file names no subsystems; reactions are grouped by the subsystem or pathway that their identifiers have in BiGG, VMH, KEGG or MetaCyc, so a group may be only a fragment of its pathway.

1. 2-Dehydro-3-deoxy-D-octonate-8-phosphate, EC 2.5.1.55, 4.1.2.16
   H2O + Phosphoenolpyruvate + D-Arabinose5-phosphate → Phosphate + H+ + 3-Deoxy-D-manno-octulosonate8-phosphate  (cytosol)

2. 3-Deoxy-D-manno-octulosonate-8-phosphate 8-phosphohydrolase, EC 3.1.3.45
   H2O + 3-Deoxy-D-manno-octulosonate8-phosphate → Phosphate + H+ + KDO  (cytosol)

3. CTP:3-deoxy-D-manno-octulosonate cytidylyltransferase, EC 2.7.7.38
   CTP + KDO → PPi + CMP-KDO  (cytosol)

4. 3-deoxy-D-manno-octulosonic acid transferase, EC 2.-.-.-
   CMP-KDO + Lipid IV(A) ⇌ CMP + KDO-lipid IV(A)  (cytosol)

5. 3-deoxy-D-manno-octulosonic acid transferase, EC 2.-.-.-
   CMP-KDO + KDO-lipid IV(A) ⇌ CMP + kdo2-lipid iva  (cytosol)

6. (R)-3-Hydroxytetradecanoly-[acyl-carrier-protein]:UDP-N-acetyl-, EC 2.3.1.129
   UDP-N-acetylglucosamine + HMA → UDP-3-O-(beta-hydroxymyristoyl)-N-acetylglucosamine + ACP  (cytosol)

7. UDP-3-O-acetylglucosamine deacetylase, EC 3.5.1.-
   H2O + UDP-3-O-(beta-hydroxymyristoyl)-N-acetylglucosamine → Acetate + UDP-3-O-(beta-hydroxymyristoyl)-D-glucosamine  (cytosol)

8. UDP-3-O-(3-hydroxymyristoyl)glucosamine acyltransferase, EC 2.3.1.-
   UDP-3-O-(beta-hydroxymyristoyl)-D-glucosamine + HMA → H+ + UDP-2,3-bis(3-hydroxytetradecanoyl)glucosamine + ACP  (cytosol)

9. UDP-2,3-bis(3-hydroxytetradecanoyl)glucosamine diphosphatase, EC 3.6.1.-
   H2O + UDP-2,3-bis(3-hydroxytetradecanoyl)glucosamine → UMP + Lipid X  (cytosol)

10. UDP-2,3-bis(3-hydroxytetradecanoyl)-beta-D-glucosamine:2,3-bis-(3-, EC 2.4.1.182
   UDP-2,3-bis(3-hydroxytetradecanoyl)glucosamine + Lipid X ⇌ UDP + Lipid A disaccharide  (cytosol)

11. ATP:2,3,2',3'-tetrakis(3-hydroxytetradecanoyl)-D-glucosaminyl-beta-, EC 2.7.1.130
   ATP + Lipid A disaccharide → ADP + Lipid IV(A)  (cytosol)

Subsystem: Lipopolysaccharide biosynthesis